Organism: Rhizobium vallis. Proteins placed by automatic annotation (unreviewed entries).

Member: 3-deoxy-8-phosphooctulonate synthase (EC 2.5.1.55). Genes: kdsA (EFQ99_10945, A0A432PMN4)
  D-arabinose 5-phosphate + phosphoenolpyruvate + H2O = 3-deoxy-alpha-D-manno-2-octulosonate-8-phosphate + phosphate [RHEA:14053]

Pathway: lipopolysaccharide biosynthesis (bacterial outer membrane biogenesis) in Rhizobium vallis.
